Ubiquinone biosynthesis in Strongyloides papillosus

Class: Cofactor biosynthesis. Proteins placed by automatic annotation (unreviewed entries).

Member: 2-methoxy-6-polyprenyl-1,4-benzoquinol methylase (EC 2.1.1.201). Genes: A0A0N5B5P1, A0A0N5CCQ9
  a 2-methoxy-6-(all-trans-polyprenyl)benzene-1,4-diol + S-adenosyl-L-methionine = a 5-methoxy-2-methyl-3-(all-trans-polyprenyl)benzene-1,4-diol + S-adenosyl-L-homocysteine + H(+) [RHEA:28286]
Member: 3-demethylubiquinol 3-O-methyltransferase (EC 2.1.1.64); polyprenyldihydroxybenzoate methyltransferase (EC 2.1.1.114). Genes: A0A0N5C469
  a 3-demethylubiquinol + S-adenosyl-L-methionine = a ubiquinol + S-adenosyl-L-homocysteine + H(+) [RHEA:44380]
  a 3-demethylubiquinone + S-adenosyl-L-methionine = a ubiquinone + S-adenosyl-L-homocysteine [RHEA:81215]
  a 3,4-dihydroxy-5-(all-trans-polyprenyl)benzoate + S-adenosyl-L-methionine = a 4-hydroxy-3-methoxy-5-(all-trans-polyprenyl)benzoate + S-adenosyl-L-homocysteine + H(+) [RHEA:44452]
Member: 4-hydroxybenzoate polyprenyltransferase (EC 2.5.1.39). Genes: A0A0N5BA85
  an all-trans-polyprenyl diphosphate + 4-hydroxybenzoate = a 4-hydroxy-3-(all-trans-polyprenyl)benzoate + diphosphate [RHEA:44504]
  all-trans-decaprenyl diphosphate + 4-hydroxybenzoate = 4-hydroxy-3-(all-trans-decaprenyl)benzoate + diphosphate [RHEA:44564]
  all-trans-nonaprenyl diphosphate + 4-hydroxybenzoate = 4-hydroxy-3-(all-trans-nonaprenyl)benzoate + diphosphate [RHEA:17709]
Member: 3-demethoxyubiquinol 3-hydroxylase (EC 1.14.99.60). Genes: A0A0N5BXS1
  a 5-methoxy-2-methyl-3-(all-trans-polyprenyl)benzene-1,4-diol + AH2 + O2 = a 3-demethylubiquinol + A + H2O [RHEA:50908]
Member: 4-hydroxy-3-methoxy-5-polyprenylbenzoate decarboxylase (EC 4.1.1.130). Genes: A0A0N5BR21
  a 4-hydroxy-3-methoxy-5-(all-trans-polyprenyl)benzoate + H(+) = a 2-methoxy-6-(all-trans-polyprenyl)phenol + CO2 [RHEA:81179]
Member: 2-methoxy-6-polyprenylphenol 4-hydroxylase (EC 1.14.15.46); 4-hydroxy-3-polyprenylbenzoate 5-hydroxylase (EC 1.14.15.45). Genes: A0A0N5CAM2
  a 2-methoxy-6-(all-trans-polyprenyl)phenol + 2 reduced [2Fe-2S]-[ferredoxin] + O2 + 2 H(+) = a 2-methoxy-6-(all-trans-polyprenyl)benzene-1,4-diol + 2 oxidized [2Fe-2S]-[ferredoxin] + H2O [RHEA:81183]
  a 4-hydroxy-3-(all-trans-polyprenyl)benzoate + 2 reduced [2Fe-2S]-[ferredoxin] + O2 + 2 H(+) = a 3,4-dihydroxy-5-(all-trans-polyprenyl)benzoate + 2 oxidized [2Fe-2S]-[ferredoxin] + H2O [RHEA:81195]
